Clusters of the STRING functional association network
Organism: Brachypodium distachyon
Each line gives the genes, then the name.

LOC100832752, LOC100835430, LOC100834447, A0A2K2DPY1, A0A2K2DVE4, I1GNB6_BRADI, I1GSB3_BRADI, I1GX39_BRADI, I1H4W3_BRADI, I1HLU0_BRADI, I1HLU1_BRADI, I1I688_BRADI, I1I809_BRADI, I1II45_BRADI, I1IIQ3_BRADI, I1ISA6_BRADI, I1IWL4_BRADI -> Mixed, incl. Chorismate biosynthetic process, and Lipase, eukaryotic
LOC100834447, A0A2K2DPY1, A0A2K2DVE4, I1GNB6_BRADI, I1GSB3_BRADI, I1H4W3_BRADI, I1HLU0_BRADI, I1HLU1_BRADI, I1I688_BRADI, I1I809_BRADI, I1II45_BRADI, I1ISA6_BRADI -> Mixed, incl. DAHP synthetase, class II, and 3-dehydroquinate synthase AroB
LOC100834447, I1GSB3_BRADI, I1H4W3_BRADI, I1I809_BRADI, I1ISA6_BRADI -> DAHP synthetase, class II, and 3-dehydroquinate synthase AroB
LOC100832752, LOC100835430, I1GX39_BRADI, I1IIQ3_BRADI, I1IWL4_BRADI -> Lipase, eukaryotic
LOC100843715, I1H5E8_BRADI, I1HP94_BRADI, I1IXW5_BRADI, I1IZR7_BRADI -> Amino acid permease, conserved site, and Sodium/calcium exchanger protein
LOC100832728, LOC100837821, LOC100838708, A0A0Q3FIE2, LOC100833367, LOC100844645, A0A0Q3HHM2, A0A0Q3JH83, A0A0Q3K1Q1, LOC100846577, LOC100821691, LOC100841993, A0A2K2DD42, I1GKG6_BRADI, I1GP56_BRADI, I1GQ14_BRADI, I1GUN0_BRADI, I1GWW0_BRADI, I1H099_BRADI, I1H5A5_BRADI, I1H6R7_BRADI, I1HA13_BRADI, I1HA14_BRADI, I1HFB7_BRADI, I1HFC0_BRADI, I1HFC6_BRADI, I1HFD6_BRADI, I1HFD7_BRADI, I1HIP7_BRADI, I1HJC6_BRADI, I1HJF5_BRADI, I1HLU8_BRADI, I1HLV0_BRADI, I1HLV3_BRADI, I1HMP3_BRADI, I1HNH0_BRADI, I1HP00_BRADI, I1HQK3_BRADI, I1HRW7_BRADI, I1HTP4_BRADI, I1HV74_BRADI, I1I2Z8_BRADI, I1I5H1_BRADI, I1I5L1_BRADI, I1I5L4_BRADI, I1I5L5_BRADI, I1I5L7_BRADI, I1I5M0_BRADI, I1I5M2_BRADI, I1I6Y7_BRADI, I1ICD3_BRADI, I1IDF4_BRADI, I1IFX8_BRADI, I1IHZ4_BRADI, I1IJU8_BRADI, I1IQW4_BRADI, I1IY91_BRADI, I1J0G2_BRADI, I1J0Y8_BRADI -> Glutathione metabolism
LOC100832728, LOC100837821, LOC100838708, A0A0Q3FIE2, LOC100833367, LOC100844645, A0A0Q3HHM2, A0A0Q3K1Q1, LOC100846577, LOC100821691, LOC100841993, A0A2K2DD42, I1GKG6_BRADI, I1GP56_BRADI, I1GQ14_BRADI, I1GUN0_BRADI, I1GWW0_BRADI, I1H099_BRADI, I1H5A5_BRADI, I1H6R7_BRADI, I1HA13_BRADI, I1HA14_BRADI, I1HFB7_BRADI, I1HFC0_BRADI, I1HFC6_BRADI, I1HFD6_BRADI, I1HFD7_BRADI, I1HIP7_BRADI, I1HJF5_BRADI, I1HLU8_BRADI, I1HLV0_BRADI, I1HLV3_BRADI, I1HMP3_BRADI, I1HNH0_BRADI, I1HP00_BRADI, I1HQK3_BRADI, I1HRW7_BRADI, I1HTP4_BRADI, I1HV74_BRADI, I1I2Z8_BRADI, I1I5H1_BRADI, I1I5L4_BRADI, I1I5L5_BRADI, I1I5L7_BRADI, I1I5M0_BRADI, I1ICD3_BRADI, I1IDF4_BRADI, I1IFX8_BRADI, I1IHZ4_BRADI, I1IJU8_BRADI, I1IQW4_BRADI, I1IY91_BRADI, I1J0G2_BRADI, I1J0Y8_BRADI -> Glutathione metabolism
LOC100832728, LOC100837821, LOC100838708, A0A0Q3FIE2, LOC100833367, LOC100844645, A0A0Q3HHM2, A0A0Q3K1Q1, LOC100846577, LOC100821691, LOC100841993, I1GKG6_BRADI, I1GP56_BRADI, I1GQ14_BRADI, I1GUN0_BRADI, I1H099_BRADI, I1H5A5_BRADI, I1H6R7_BRADI, I1HA13_BRADI, I1HA14_BRADI, I1HFB7_BRADI, I1HFC0_BRADI, I1HFC6_BRADI, I1HFD6_BRADI, I1HFD7_BRADI, I1HIP7_BRADI, I1HJF5_BRADI, I1HLU8_BRADI, I1HLV0_BRADI, I1HLV3_BRADI, I1HMP3_BRADI, I1HP00_BRADI, I1HQK3_BRADI, I1HRW7_BRADI, I1HTP4_BRADI, I1HV74_BRADI, I1I2Z8_BRADI, I1I5H1_BRADI, I1I5L4_BRADI, I1I5L5_BRADI, I1I5M0_BRADI, I1ICD3_BRADI, I1IDF4_BRADI, I1IFX8_BRADI, I1IHZ4_BRADI, I1IJU8_BRADI, I1IQW4_BRADI, I1IY91_BRADI, I1J0G2_BRADI -> Glutathione metabolism
LOC100832728, LOC100837821, LOC100838708, A0A0Q3FIE2, LOC100833367, LOC100844645, A0A0Q3HHM2, A0A0Q3K1Q1, LOC100821691, LOC100841993, I1GKG6_BRADI, I1GP56_BRADI, I1GQ14_BRADI, I1GUN0_BRADI, I1H099_BRADI, I1H5A5_BRADI, I1H6R7_BRADI, I1HA13_BRADI, I1HA14_BRADI, I1HFB7_BRADI, I1HFC0_BRADI, I1HFC6_BRADI, I1HFD6_BRADI, I1HIP7_BRADI, I1HJF5_BRADI, I1HLU8_BRADI, I1HLV0_BRADI, I1HLV3_BRADI, I1HMP3_BRADI, I1HP00_BRADI, I1HQK3_BRADI, I1HRW7_BRADI, I1HV74_BRADI, I1I2Z8_BRADI, I1I5H1_BRADI, I1I5L4_BRADI, I1I5L5_BRADI, I1ICD3_BRADI, I1IDF4_BRADI, I1IFX8_BRADI, I1IHZ4_BRADI, I1IJU8_BRADI, I1IY91_BRADI, I1J0G2_BRADI -> Glutathione metabolism
LOC100832728, LOC100837821, LOC100838708, A0A0Q3FIE2, LOC100844645, A0A0Q3HHM2, A0A0Q3K1Q1, LOC100821691, I1GKG6_BRADI, I1GP56_BRADI, I1GQ14_BRADI, I1GUN0_BRADI, I1H099_BRADI, I1H5A5_BRADI, I1H6R7_BRADI, I1HA13_BRADI, I1HA14_BRADI, I1HFC6_BRADI, I1HFD6_BRADI, I1HIP7_BRADI, I1HJF5_BRADI, I1HLU8_BRADI, I1HLV0_BRADI, I1HLV3_BRADI, I1HMP3_BRADI, I1HQK3_BRADI, I1HRW7_BRADI, I1I2Z8_BRADI, I1I5H1_BRADI, I1I5L4_BRADI, I1I5L5_BRADI, I1ICD3_BRADI, I1IDF4_BRADI, I1IFX8_BRADI, I1IHZ4_BRADI, I1IJU8_BRADI, I1IY91_BRADI, I1J0G2_BRADI -> Glutathione metabolism
LOC100832728, LOC100837821, LOC100838708, A0A0Q3FIE2, LOC100844645, A0A0Q3HHM2, A0A0Q3K1Q1, LOC100821691, I1GKG6_BRADI, I1GP56_BRADI, I1GQ14_BRADI, I1GUN0_BRADI, I1H099_BRADI, I1H5A5_BRADI, I1H6R7_BRADI, I1HA13_BRADI, I1HA14_BRADI, I1HFC6_BRADI, I1HIP7_BRADI, I1HJF5_BRADI, I1HLV0_BRADI, I1HLV3_BRADI, I1HMP3_BRADI, I1HRW7_BRADI, I1I2Z8_BRADI, I1I5H1_BRADI, I1I5L4_BRADI, I1ICD3_BRADI, I1IDF4_BRADI, I1IHZ4_BRADI, I1IJU8_BRADI, I1IY91_BRADI, I1J0G2_BRADI -> Glutathione metabolism
LOC100832728, LOC100837821, LOC100838708, A0A0Q3FIE2, LOC100844645, A0A0Q3HHM2, LOC100821691, I1GKG6_BRADI, I1GP56_BRADI, I1GQ14_BRADI, I1GUN0_BRADI, I1H099_BRADI, I1H5A5_BRADI, I1H6R7_BRADI, I1HA14_BRADI, I1HIP7_BRADI, I1HJF5_BRADI, I1HLV0_BRADI, I1HMP3_BRADI, I1HRW7_BRADI, I1I2Z8_BRADI, I1I5H1_BRADI, I1ICD3_BRADI, I1IDF4_BRADI, I1IHZ4_BRADI, I1IJU8_BRADI, I1IY91_BRADI, I1J0G2_BRADI -> Mixed, incl. Glutathione synthesis and recycling, and Glutathione peroxidase activity
LOC100832728, LOC100837821, LOC100838708, A0A0Q3FIE2, LOC100844645, A0A0Q3HHM2, LOC100821691, I1GKG6_BRADI, I1GP56_BRADI, I1H099_BRADI, I1HLV0_BRADI, I1HMP3_BRADI, I1HRW7_BRADI, I1I2Z8_BRADI, I1I5H1_BRADI, I1IDF4_BRADI, I1IHZ4_BRADI, I1IJU8_BRADI, I1IY91_BRADI, I1J0G2_BRADI -> Glutathione synthesis and recycling, and Glutathione peroxidase activity
LOC100837821, LOC100838708, A0A0Q3FIE2, LOC100844645, LOC100821691, I1HMP3_BRADI, I1I2Z8_BRADI, I1I5H1_BRADI, I1IDF4_BRADI, I1IHZ4_BRADI, I1IJU8_BRADI, I1IY91_BRADI -> Glutathione synthesis and recycling, and Peptidase M17, leucine aminopeptidase
LOC100837821, LOC100844645, LOC100821691, I1HMP3_BRADI, I1IHZ4_BRADI, I1IJU8_BRADI -> Glutathione biosynthetic process, and Gamma-glutamyltranspeptidase
LOC100828783, A0A0Q3GP08, A0A0Q3J454, LOC100835651, A0A0Q3L4T4, A0A0Q3LIF0, A0A0Q3M4C0, A0A0Q3NZG5, A0A2K2CNC1, rps14, rpl16, rpl22, I1GLP7_BRADI, I1GLR2_BRADI, I1GM97_BRADI, I1GNU3_BRADI, I1GQA9_BRADI, I1GRL2_BRADI, I1GTP6_BRADI, I1GU69_BRADI, I1GWA4_BRADI, I1GXL8_BRADI, I1GYF2_BRADI, I1GYS7_BRADI, I1H224_BRADI, I1H396_BRADI, I1H5D5_BRADI, I1H6Q0_BRADI, I1H755_BRADI, I1H7Z7_BRADI, I1H8P3_BRADI, I1H9W8_BRADI, I1HAB3_BRADI, I1HAD5_BRADI, I1HDC6_BRADI, I1HGK0_BRADI, I1HHP5_BRADI, I1HIQ3_BRADI, I1HJY8_BRADI, I1HN94_BRADI, I1HP21_BRADI, I1HPQ6_BRADI, I1HQ35_BRADI, I1HRK1_BRADI, I1HT82_BRADI, I1HUQ6_BRADI, I1HZC3_BRADI, I1I2R8_BRADI, I1I4J2_BRADI, I1I9M9_BRADI, I1IBN7_BRADI, I1IC53_BRADI, I1IDK6_BRADI, I1IE72_BRADI, I1IHY0_BRADI, I1IKT8_BRADI, I1IPL1_BRADI, I1IRF8_BRADI, I1ITW2_BRADI, I1J1K7_BRADI -> Ribosome, and Ribosomal protein L19
LOC100832728, A0A0Q3HHM2, I1GKG6_BRADI, I1GP56_BRADI, I1J0G2_BRADI -> Glutathione peroxidase activity, and Glutathione S-transferase L1/2/3
I1GQ14_BRADI, I1GUN0_BRADI, I1H5A5_BRADI, I1H6R7_BRADI, I1HA14_BRADI, I1HIP7_BRADI, I1HJF5_BRADI, I1ICD3_BRADI -> Glutathione peroxidase active site, and Glutathione S-transferase, C-terminal domain
LOC100828783, A0A0Q3GP08, LOC100835651, A0A0Q3L4T4, A0A0Q3LIF0, A0A0Q3NZG5, A0A2K2CNC1, rps14, rpl16, rpl22, I1GLP7_BRADI, I1GLR2_BRADI, I1GM97_BRADI, I1GNU3_BRADI, I1GQA9_BRADI, I1GRL2_BRADI, I1GTP6_BRADI, I1GWA4_BRADI, I1GYF2_BRADI, I1GYS7_BRADI, I1H224_BRADI, I1H396_BRADI, I1H5D5_BRADI, I1H6Q0_BRADI, I1H755_BRADI, I1H7Z7_BRADI, I1H8P3_BRADI, I1H9W8_BRADI, I1HAB3_BRADI, I1HAD5_BRADI, I1HDC6_BRADI, I1HGK0_BRADI, I1HHP5_BRADI, I1HIQ3_BRADI, I1HJY8_BRADI, I1HN94_BRADI, I1HP21_BRADI, I1HPQ6_BRADI, I1HRK1_BRADI, I1HT82_BRADI, I1HUQ6_BRADI, I1HZC3_BRADI, I1I2R8_BRADI, I1I4J2_BRADI, I1I9M9_BRADI, I1IBN7_BRADI, I1IC53_BRADI, I1IE72_BRADI, I1IHY0_BRADI, I1IKT8_BRADI, I1IRF8_BRADI, I1ITW2_BRADI, I1J1K7_BRADI -> Ribosome
LOC100828783, A0A0Q3GP08, LOC100835651, A0A0Q3L4T4, A0A0Q3LIF0, A0A0Q3NZG5, A0A2K2CNC1, rps14, rpl16, rpl22, I1GLP7_BRADI, I1GLR2_BRADI, I1GM97_BRADI, I1GNU3_BRADI, I1GQA9_BRADI, I1GRL2_BRADI, I1GTP6_BRADI, I1GWA4_BRADI, I1GYF2_BRADI, I1GYS7_BRADI, I1H224_BRADI, I1H396_BRADI, I1H5D5_BRADI, I1H6Q0_BRADI, I1H755_BRADI, I1H7Z7_BRADI, I1H8P3_BRADI, I1HAB3_BRADI, I1HAD5_BRADI, I1HDC6_BRADI, I1HGK0_BRADI, I1HHP5_BRADI, I1HIQ3_BRADI, I1HN94_BRADI, I1HP21_BRADI, I1HRK1_BRADI, I1HT82_BRADI, I1HUQ6_BRADI, I1HZC3_BRADI, I1I2R8_BRADI, I1I4J2_BRADI, I1IBN7_BRADI, I1IC53_BRADI, I1IE72_BRADI, I1IHY0_BRADI, I1IKT8_BRADI, I1IRF8_BRADI, I1ITW2_BRADI -> Ribosome
LOC100836159, A0A0Q3FN87, LOC100835828, A0A0Q3IHT0, LOC100846108, LOC100834602, LOC100839560, A0A0Q3P090, LOC100837930, A0A2K2CXY6, I1GM12_BRADI, I1GQU0_BRADI, I1GU09_BRADI, I1GXV8_BRADI, I1GXW0_BRADI, I1GZH6_BRADI, I1H6P1_BRADI, I1HCI0_BRADI, I1HMD7_BRADI, I1HUA7_BRADI, I1HV71_BRADI, I1I207_BRADI, I1I209_BRADI, I1I390_BRADI, I1I3Y9_BRADI, I1I533_BRADI, I1I600_BRADI, I1I8K4_BRADI, I1I9A3_BRADI, I1IAH0_BRADI, I1IAM7_BRADI, I1ID20_BRADI, I1IEG0_BRADI, I1IGI3_BRADI, I1IIE5_BRADI, I1IMN5_BRADI, I1IRL8_BRADI, I1IT00_BRADI, I1ITS6_BRADI, I1ITX3_BRADI, I1IUJ1_BRADI, I1IWB9_BRADI, I1IXW3_BRADI, I1IZS7_BRADI, I1J1F2_BRADI -> Ascorbate and aldarate metabolism, and Prolyl 4-hydroxylase
LOC100836159, A0A0Q3FN87, LOC100835828, LOC100846108, LOC100834602, LOC100839560, A0A2K2CXY6, I1GQU0_BRADI, I1GU09_BRADI, I1GXV8_BRADI, I1GXW0_BRADI, I1GZH6_BRADI, I1H6P1_BRADI, I1HMD7_BRADI, I1I207_BRADI, I1I209_BRADI, I1I390_BRADI, I1I8K4_BRADI, I1I9A3_BRADI, I1IAH0_BRADI, I1ID20_BRADI, I1IIE5_BRADI, I1IT00_BRADI, I1ITX3_BRADI, I1IUJ1_BRADI, I1IWB9_BRADI, I1IXW3_BRADI, I1J1F2_BRADI -> Ascorbate and aldarate metabolism
LOC100836159, A0A0Q3FN87, LOC100835828, LOC100846108, LOC100834602, LOC100839560, I1GQU0_BRADI, I1GU09_BRADI, I1GXW0_BRADI, I1GZH6_BRADI, I1H6P1_BRADI, I1HMD7_BRADI, I1I207_BRADI, I1I209_BRADI, I1I390_BRADI, I1I9A3_BRADI, I1IAH0_BRADI, I1ID20_BRADI, I1IIE5_BRADI, I1IT00_BRADI, I1ITX3_BRADI, I1IUJ1_BRADI, I1IWB9_BRADI -> Ascorbate and aldarate metabolism
LOC100836159, A0A0Q3FN87, LOC100846108, LOC100839560, I1GQU0_BRADI, I1GU09_BRADI, I1GXW0_BRADI, I1GZH6_BRADI, I1H6P1_BRADI, I1HMD7_BRADI, I1I209_BRADI, I1I9A3_BRADI, I1ID20_BRADI, I1IIE5_BRADI, I1IT00_BRADI, I1IUJ1_BRADI, I1IWB9_BRADI -> Ascorbate and aldarate metabolism
LOC100836159, A0A0Q3FN87, I1GQU0_BRADI, I1GU09_BRADI, I1GZH6_BRADI, I1H6P1_BRADI, I1HMD7_BRADI, I1I209_BRADI -> Mixed, incl. Dehydroascorbate reductases DHAR1/2/3/4, and Monodehydroascorbate reductase (NADH) activity
LOC100828783, A0A0Q3GP08, LOC100835651, A0A0Q3L4T4, A0A0Q3LIF0, A0A0Q3NZG5, A0A2K2CNC1, rps14, I1GLP7_BRADI, I1GLR2_BRADI, I1GM97_BRADI, I1GQA9_BRADI, I1GRL2_BRADI, I1GTP6_BRADI, I1GWA4_BRADI, I1GYF2_BRADI, I1GYS7_BRADI, I1H224_BRADI, I1H396_BRADI, I1H5D5_BRADI, I1H6Q0_BRADI, I1H755_BRADI, I1H7Z7_BRADI, I1H8P3_BRADI, I1HAB3_BRADI, I1HAD5_BRADI, I1HDC6_BRADI, I1HGK0_BRADI, I1HHP5_BRADI, I1HIQ3_BRADI, I1HN94_BRADI, I1HP21_BRADI, I1HRK1_BRADI, I1HT82_BRADI, I1HUQ6_BRADI, I1HZC3_BRADI, I1I2R8_BRADI, I1IBN7_BRADI, I1IC53_BRADI, I1IE72_BRADI, I1IKT8_BRADI, I1IRF8_BRADI, I1ITW2_BRADI -> Ribosome
LOC100839560, I1GXW0_BRADI, I1I9A3_BRADI, I1IIE5_BRADI, I1IT00_BRADI, I1IUJ1_BRADI -> L-ascorbic acid biosynthetic process, and L-ascorbate oxidase, plants
LOC100828783, A0A0Q3GP08, LOC100835651, A0A0Q3L4T4, A0A0Q3LIF0, A0A0Q3NZG5, A0A2K2CNC1, rps14, I1GLR2_BRADI, I1GM97_BRADI, I1GQA9_BRADI, I1GRL2_BRADI, I1GTP6_BRADI, I1GWA4_BRADI, I1H224_BRADI, I1H396_BRADI, I1H5D5_BRADI, I1H6Q0_BRADI, I1H755_BRADI, I1H7Z7_BRADI, I1H8P3_BRADI, I1HAB3_BRADI, I1HDC6_BRADI, I1HGK0_BRADI, I1HHP5_BRADI, I1HIQ3_BRADI, I1HP21_BRADI, I1HRK1_BRADI, I1HT82_BRADI, I1HUQ6_BRADI, I1HZC3_BRADI, I1I2R8_BRADI, I1IBN7_BRADI, I1IC53_BRADI, I1IKT8_BRADI, I1IRF8_BRADI, I1ITW2_BRADI -> Ribosome
A0A0Q3IHT0, A0A0Q3P090, LOC100837930, I1GM12_BRADI, I1HCI0_BRADI, I1HUA7_BRADI, I1HV71_BRADI, I1I3Y9_BRADI, I1I533_BRADI, I1I600_BRADI, I1IEG0_BRADI, I1IGI3_BRADI, I1IMN5_BRADI, I1IRL8_BRADI -> Prolyl 4-hydroxylase, and GDP-L-galactose/GDP-D-glucose phosphorylase
A0A0Q3IHT0, A0A0Q3P090, I1HCI0_BRADI, I1HV71_BRADI, I1I600_BRADI -> Mixed, incl. Peptidase S33, and Proline catabolic process
LOC100828783, A0A0Q3GP08, LOC100835651, A0A0Q3L4T4, A0A0Q3LIF0, A0A0Q3NZG5, A0A2K2CNC1, rps14, I1GLR2_BRADI, I1GM97_BRADI, I1GQA9_BRADI, I1GRL2_BRADI, I1GTP6_BRADI, I1GWA4_BRADI, I1H224_BRADI, I1H396_BRADI, I1H8P3_BRADI, I1HAB3_BRADI, I1HDC6_BRADI, I1HGK0_BRADI, I1HHP5_BRADI, I1HIQ3_BRADI, I1HP21_BRADI, I1HRK1_BRADI, I1HT82_BRADI, I1HUQ6_BRADI, I1HZC3_BRADI, I1I2R8_BRADI, I1IBN7_BRADI, I1IKT8_BRADI, I1IRF8_BRADI, I1ITW2_BRADI -> Ribosome
LOC100837930, I1HUA7_BRADI, I1IGI3_BRADI, I1IMN5_BRADI, I1IRL8_BRADI -> GDP-L-galactose/GDP-D-glucose phosphorylase, and L-ascorbate oxidase, plants
LOC100828783, LOC100835651, A0A0Q3L4T4, A0A0Q3LIF0, I1GLR2_BRADI, I1GTP6_BRADI, I1GWA4_BRADI, I1H224_BRADI, I1H396_BRADI, I1H8P3_BRADI, I1HAB3_BRADI, I1HDC6_BRADI, I1HGK0_BRADI, I1HHP5_BRADI, I1HRK1_BRADI, I1HUQ6_BRADI, I1HZC3_BRADI, I1I2R8_BRADI, I1IBN7_BRADI, I1IKT8_BRADI, I1ITW2_BRADI -> Mixed, incl. Organellar large ribosomal subunit, and L21-like superfamily
LOC100822244, LOC100822250, LOC100844779, A0A0Q3GLT1, LOC100839970, A0A0Q3HMR9, LOC100829511, LOC100831328, LOC100823551, LOC100821936, PSD2, I1GLE0_BRADI, I1GP43_BRADI, I1GVK8_BRADI, I1GWZ0_BRADI, I1GXI7_BRADI, I1H2B9_BRADI, I1H4V2_BRADI, I1HAV8_BRADI, I1HBF1_BRADI, I1HC62_BRADI, I1HCG5_BRADI, I1HEW4_BRADI, I1HEX3_BRADI, I1HGN6_BRADI, I1HK97_BRADI, I1HLC7_BRADI, I1HVB6_BRADI, I1HWH6_BRADI, I1I138_BRADI, I1IBI0_BRADI, I1IH74_BRADI, I1IQ74_BRADI, I1IRR4_BRADI, I1ISE3_BRADI, I1ITJ5_BRADI, I1J1T7_BRADI -> Ether lipid metabolism, and Diacylglycerol kinase
LOC100822244, A0A0Q3GLT1, LOC100831328, LOC100821936, PSD2, I1GLE0_BRADI, I1GP43_BRADI, I1GVK8_BRADI, I1GWZ0_BRADI, I1H4V2_BRADI, I1HAV8_BRADI, I1HBF1_BRADI, I1HC62_BRADI, I1HEW4_BRADI, I1HEX3_BRADI, I1HGN6_BRADI, I1HK97_BRADI, I1HVB6_BRADI, I1IBI0_BRADI, I1IRR4_BRADI, I1J1T7_BRADI -> Ether lipid metabolism, and Synthesis of PS
LOC100822244, A0A0Q3GLT1, I1GP43_BRADI, I1GVK8_BRADI, I1GWZ0_BRADI, I1H4V2_BRADI, I1HC62_BRADI, I1HEW4_BRADI, I1HK97_BRADI, I1HVB6_BRADI, I1IBI0_BRADI, I1J1T7_BRADI -> Ether lipid metabolism
I1GP43_BRADI, I1GWZ0_BRADI, I1HEW4_BRADI, I1HK97_BRADI, I1J1T7_BRADI -> Plasmalogen synthase activity, and Phospholipase A2, histidine active site
LOC100835651, A0A0Q3L4T4, A0A0Q3LIF0, I1GLR2_BRADI, I1GTP6_BRADI, I1GWA4_BRADI, I1H8P3_BRADI, I1HAB3_BRADI, I1HDC6_BRADI, I1HGK0_BRADI, I1HHP5_BRADI, I1HUQ6_BRADI, I1IKT8_BRADI -> Mostly uncharacterized, incl. Ribosomal L28 family, and L21-like superfamily
PSD2, I1GLE0_BRADI, I1HAV8_BRADI, I1HBF1_BRADI, I1HGN6_BRADI, I1IRR4_BRADI -> Synthesis of PS, and Phosphatidylserine decarboxylase
LOC100822250, LOC100839970, A0A0Q3HMR9, LOC100829511, I1GXI7_BRADI, I1H2B9_BRADI, I1HCG5_BRADI, I1I138_BRADI, I1IH74_BRADI, I1IQ74_BRADI, I1ISE3_BRADI, I1ITJ5_BRADI -> Diacylglycerol kinase, and Phospholipase D, plant
